One subsystem of EMBL GEMs Acidiferrobacter thiooxydans ZJ, a genome-scale metabolic model of Acidiferrobacter thiooxydans ZJ: 75 reactions and 49 genes.
The model file names no subsystems; reactions are grouped by the subsystem or pathway that their identifiers have in BiGG, VMH, KEGG or MetaCyc, so a group may be only a fragment of its pathway.

- AMP + ATP <=> 2 ADP in the cytosol. Adenylate kinase (EC 2.7.4.3), encoded by WP_065970150.1.
- AMP + GTP <=> ADP + GDP in the cytosol. Adentylate kinase (GTP) (EC 2.7.4.4), encoded by WP_065970150.1.
- ATP => CAMP + Diphosphate in the cytosol. Adenylate cyclase (EC 4.6.1.1), no gene assigned.
- CAMP + H2O => AMP + H+ in the cytosol. 3',5'-cyclic-nucleotide phosphodiesterase (EC 3.1.4.53), encoded by WP_083995576.1 or WP_083995949.1.
- 2 ATP + H+ => P1,P4-Bis(5'-adenosyl) tetraphosphate + Diphosphate in the cytosol. Ap4A synthetase (EC 2.7.7), encoded by WP_065969869.1.
- P1,P4-Bis(5'-adenosyl) tetraphosphate + H2O => 2 ADP + 2 H+ in the cytosol. Ap4A hydrolase (EC 3.6.1.41), encoded by WP_065969047.1 or WP_065969845.1.
- ATP + H+ + H2O => ITP + Ammonium in the cytosol. ATP amine hydrolysis (spontaneous) (EC 3.5.4.18), spontaneous (no gene).
- AMP + ITP <=> ADP + IDP in the cytosol. Adentylate kinase (ITP), encoded by WP_065970150.1.
- H2O + ITP => H+ + IMP + Diphosphate in the cytosol. Nucleoside triphosphate pyrophosphorylase (itp) (EC 3.6.1.8), encoded by WP_065971330.1.
- H2O + IMP => Inosine + Phosphate in the cytosol. 5'-nucleotidase (IMP) (EC 3.1.3.5), encoded by WP_065969656.1.
- ATP + Inosine => ADP + H+ + IMP in the cytosol. Insosine kinase (EC 2.7.1.73), no gene assigned.
- Cytosine + H+ + H2O => Ammonium + Uracil in the cytosol. Cytosine deaminase (EC 3.5.4.1), encoded by WP_065969457.1.
- Phosphate + Uridine <=> Alpha-D-Ribose 1-phosphate + Uracil in the cytosol. Pyrimidine-nucleoside phosphorylase (uracil) (EC 2.4.2.3), encoded by WP_065970008.1.
- Adenosine + Phosphate <=> Adenine + Alpha-D-Ribose 1-phosphate in the cytosol. Purine-nucleoside phosphorylase (Adenosine) (EC 2.4.2.1), no gene assigned.
- Deoxyadenosine + Phosphate <=> 2-Deoxy-D-ribose 1-phosphate + Adenine in the cytosol. Purine-nucleoside phosphorylase (Deoxyadenosine) (EC 2.4.2.1), no gene assigned.
- Deoxyinosine + Phosphate <=> 2-Deoxy-D-ribose 1-phosphate + Hypoxanthine in the cytosol. Purine-nucleoside phosphorylase (Deoxyinosine) (EC 2.4.2.4), no gene assigned.
- H2O + Hypoxanthine + Nicotinamide adenine dinucleotide => H+ + Nicotinamide adenine dinucleotide - reduced + Xanthine in the cytosol. Hypoxanthine dehydrogenase (EC 1.17.1.4), encoded by WP_065968705.1 or WP_083995759.1 or (WP_065968703.1 and WP_065970042.1 and WP_083995759.1).
- H2O + Nicotinamide adenine dinucleotide + Xanthine => H+ + Nicotinamide adenine dinucleotide - reduced + Urate in the cytosol. Xanthine dehydrogenase (EC 1.17.1.4), encoded by WP_065968705.1 or WP_083995759.1 or (WP_065968703.1 and WP_065970042.1 and WP_083995759.1).
- Hypoxanthine + 5-Phospho-alpha-D-ribose 1-diphosphate => IMP + Diphosphate in the cytosol. Hypoxanthine phosphoribosyltransferase (Hypoxanthine) (EC 2.4.2.8), encoded by WP_065971624.1.
- Guanosine + Phosphate <=> Guanine + Alpha-D-Ribose 1-phosphate in the cytosol. Purine-nucleoside phosphorylase (Guanosine) (EC 2.4.2.15), no gene assigned.
- Guanine + H+ + H2O => Ammonium + Xanthine in the cytosol. Guanine deaminase (EC 3.5.4.3), encoded by WP_065970021.1.
- Guanine + 5-Phospho-alpha-D-ribose 1-diphosphate => GMP + Diphosphate in the cytosol. Guanine phosphoribosyltransferase (EC 2.4.2.8), encoded by WP_065971624.1.
- ATP + GMP <=> ADP + GDP in the cytosol. Guanylate kinase (GMP:ATP) (EC 2.7.4.8), encoded by WP_083996030.1.
- GMP + H2O => Guanosine + Phosphate in the cytosol. 5'-nucleotidase (GMP) (EC 3.1.3.5), encoded by WP_065969656.1.
- 5-Phospho-alpha-D-ribose 1-diphosphate + Uracil => Diphosphate + UMP in the cytosol. Uracil phosphoribosyltransferase (EC 2.4.2.9), encoded by WP_065969999.1 or WP_083996147.1.
- H2O + UMP => Phosphate + Uridine in the cytosol. 5'-nucleotidase (UMP) (EC 3.1.3.5), encoded by WP_065969656.1.
- ATP + UMP <=> ADP + UDP in the cytosol. UMP kinase (EC 2.7.4.4), encoded by WP_065971605.1 or WP_065972148.1.
- ATP + CMP <=> ADP + CDP in the cytosol. Cytidylate kinase (CMP) (EC 2.7.4.25), encoded by WP_065971605.1.
- ATP + CDP <=> ADP + CTP in the cytosol. Nucleoside-diphosphate kinase (ATP:CDP) (EC 2.7.4.6), encoded by WP_065970150.1 or WP_065971810.1.
- CTP + H2O => CMP + H+ + Diphosphate in the cytosol. Nucleoside triphosphate pyrophosphorylase (ctp) (EC 3.6.1.8), encoded by WP_083995604.1.
- CTP + Flavodoxin (reduced) - obsolete => DCTP + H2O + Flavodoxin (oxidized) - obsolete in the cytosol. Ribonucleoside-triphosphate reductase (CTP) (flavodoxin), no gene assigned.
- DCTP + H+ + H2O => DUTP + Ammonium in the cytosol. DCTP deaminase (EC 3.5.4.13), encoded by WP_083995558.1.
- DUTP + H2O => DUMP + H+ + Diphosphate in the cytosol. DUTP diphosphatase (EC 3.6.1.23), encoded by WP_065968617.1.
- DUMP + H2O => Deoxyuridine + Phosphate in the cytosol. 5'-nucleotidase (dUMP) (EC 3.1.3.89), encoded by WP_065969656.1.
- ATP + Deoxyuridine => ADP + DUMP + H+ in the cytosol. Deoxyuridine kinase (ATP:Deoxyuridine) (EC 2.7.1.21), no gene assigned.
- DUMP + 5,10-Methylenetetrahydrofolate => 7,8-Dihydrofolate + DTMP in the cytosol. Thymidylate synthase (EC 2.1.1.45), encoded by WP_065971934.1.
- ATP + DTMP <=> ADP + DTDP in the cytosol. DTMP kinase (EC 2.7.4.9), encoded by WP_065971728.1.
- ATP + DTDP <=> ADP + DTTP in the cytosol. Nucleoside-diphosphate kinase (ATP:dTDP) (EC 2.7.4.6), encoded by WP_065970150.1 or WP_065971810.1.
- DTMP + H2O => Phosphate + Thymidine in the cytosol. 5'-nucleotidase (dTMP) (EC 3.1.3.89), encoded by WP_065969656.1.
- ATP + Thymidine => ADP + DTMP + H+ in the cytosol. Thymidine kinase (ATP:thymidine) (EC 2.7.1.21), no gene assigned.
- ATP + DUDP <=> ADP + DUTP in the cytosol. Nucleoside-diphosphate kinase (ATP:dUDP) (EC 2.7.4.6), encoded by WP_065970150.1 or WP_065971810.1.
- ATP + DCDP <=> ADP + DCTP in the cytosol. Nucleoside-diphosphate kinase (ATP:dCDP) (EC 2.7.4.6), encoded by WP_065970150.1 or WP_065971810.1.
- DCTP + H2O => DCMP + H+ + Diphosphate in the cytosol. Nucleoside triphosphate pyrophosphorylase (dctp) (EC 3.6.1.65), encoded by WP_083995604.1.
- ATP + DCMP <=> ADP + DCDP in the cytosol. Cytidylate kinase (dCMP) (EC 2.7.4.25), encoded by WP_065971605.1.
- DCMP + H2O => Deoxycytidine + Phosphate in the cytosol. 5'-nucleotidase (dCMP) (EC 3.1.3.89), encoded by WP_065969656.1.
- Deoxycytidine + H+ + H2O => Deoxyuridine + Ammonium in the cytosol. Deoxycytidine deaminase (EC 3.5.4.5), encoded by WP_065970006.1.
- CDP + Reduced thioredoxin => DCDP + H2O + Oxidized thioredoxin in the cytosol. Ribonucleoside-diphosphate reductase (CDP) (EC 1.17.4.1), encoded by WP_065969782.1 or WP_065969971.1 or (WP_083996007.1 and WP_083996010.1).
- ATP + DGMP <=> ADP + DGDP in the cytosol. Deoxyguanylate kinase (dGMP:ATP) (EC 2.7.4.8), encoded by WP_083996030.1.
- ATP + DGDP <=> ADP + DGTP in the cytosol. Nucleoside-diphosphate kinase (ATP:dGDP) (EC 2.7.4.6), encoded by WP_065970150.1 or WP_065971810.1.
- DGTP + H2O => Deoxyguanosine + Inorganic triphosphate in the cytosol. Nucleoside triphosphate tripolyhydrolase (EC 3.1.5.1), encoded by WP_065969448.1.
- 2 GTP => 2 Diphosphate + Cyclic diguanosine monophosphate in the cytosol. Diguanylate cyclase, encoded by WP_065968835.1 or WP_065969092.1 or WP_065969464.1 or WP_065969692.1 or WP_065969992.1 or WP_065970423.1 or WP_065971431.1 or WP_083995630.1 or WP_083995744.1 or WP_083995750.1 or WP_083995970.1.
- GTP + H+ + H2O => Ammonium + XTP in the cytosol. GTP amine hydrolysis (spontaneous), spontaneous (no gene).
- H2O + XTP => H+ + Diphosphate + Xanthosine 5'-phosphate in the cytosol. Nucleoside triphosphate pyrophosphorylase (xtp) (EC 3.6.1.66), encoded by WP_065971330.1.
- H2O + Xanthosine 5'-phosphate => Phosphate + Xanthosine in the cytosol. 5'-nucleotidase (XMP) (EC 3.1.3.5), encoded by WP_065969656.1.
- H2O + 5-Phosphoguanylyl(3->5)guanosine => 2 GMP + H+ in the cytosol. Linear diguanylate phosphodiesterase, no gene assigned.
- ATP + GDP <=> ADP + GTP in the cytosol. Nucleoside-diphosphate kinase (ATP:GDP) (EC 2.7.4.6), encoded by WP_065970150.1 or WP_065971810.1.
- ATP + UDP <=> ADP + UTP in the cytosol. Nucleoside-diphosphate kinase (ATP:UDP) (EC 2.7.4.6), encoded by WP_065970150.1 or WP_065971810.1.
- ATP + H+ + Nicotinate D-ribonucleotide <=> Deamino-NAD+ + Diphosphate in the cytosol. Nicotinate-nucleotide adenylyltransferase (EC 2.7.7.18), encoded by WP_083996257.1.
- CMP + H2O => Cytidine + Phosphate in the cytosol. 5'-nucleotidase (CMP) (EC 3.1.3.91), encoded by WP_065969656.1.
- Cytidine + H+ + H2O => Ammonium + Uridine in the cytosol. Cytidine deaminase (EC 3.5.4.5), encoded by WP_065970006.1.
- AMP + H2O => Adenosine + Phosphate in the cytosol. 5'-nucleotidase (AMP) (EC 3.1.3.5), encoded by WP_065969656.1.
- Adenosine + H+ + H2O => Inosine + Ammonium in the cytosol. Adenosine deaminase (EC 3.5.4.4), encoded by WP_065968747.1.
- Adenosine + ATP => ADP + AMP + H+ in the cytosol. Adenosine kinase (EC 2.7.1.74), encoded by WP_065968676.1 or WP_065970150.1.
- DGMP + H2O => Deoxyguanosine + Phosphate in the cytosol. 5'-nucleotidase (dGMP) (EC 3.1.3.89), encoded by WP_065969656.1.
- ADP + Reduced thioredoxin => DADP + H2O + Oxidized thioredoxin in the cytosol. Ribonucleoside-diphosphate reductase (ADP) (EC 1.17.4.1), encoded by WP_065969782.1 or WP_065969971.1 or (WP_083996007.1 and WP_083996010.1).
- ATP + DAMP <=> ADP + DADP in the cytosol. Deoxyadenylate kinase (EC 2.7.4.3), encoded by WP_065968675.1 or WP_065970150.1.
- ATP + DADP <=> ADP + DATP in the cytosol. Nucleoside-diphosphate kinase (ATP:dADP) (EC 2.7.4.6), encoded by WP_065970150.1 or WP_065971810.1.
- DATP + H+ + H2O => DITP + Ammonium in the cytosol. DATP amine hydrolysis (spontaneous), spontaneous (no gene).
- DITP + H2O => DIMP + H+ + Diphosphate in the cytosol. Nucleoside triphosphate pyrophosphorylase (ditp) (EC 3.6.1.66), encoded by WP_065971330.1.
- DIMP + H2O => Deoxyinosine + Phosphate in the cytosol. 5'-nucleotidase (dIMP), encoded by WP_065969656.1.
- DATP + H2O => DAMP + H+ + Diphosphate in the cytosol. Nucleoside triphosphate pyrophosphorylase (datp) (EC 3.6.1.19), encoded by WP_065971557.1.
- DAMP + H2O => Deoxyadenosine + Phosphate in the cytosol. 5'-nucleotidase (dAMP) (EC 3.1.3.89), encoded by WP_065969656.1.
- Deoxyadenosine + H+ + H2O => Deoxyinosine + Ammonium in the cytosol. Deoxyadenosine deaminase (EC 3.5.4.4), encoded by WP_065968747.1.
- GDP + Reduced thioredoxin => DGDP + H2O + Oxidized thioredoxin in the cytosol. Ribonucleoside-diphosphate reductase (GDP) (EC 1.17.4.1), encoded by WP_065969782.1 or WP_065969971.1 or (WP_083996007.1 and WP_083996010.1).
- Reduced thioredoxin + UDP => DUDP + H2O + Oxidized thioredoxin in the cytosol. Ribonucleoside-diphosphate reductase (UDP) (EC 1.17.4.1), encoded by WP_065969782.1 or WP_065969971.1 or (WP_083996007.1 and WP_083996010.1).

Genes: WP_065968747.1, WP_065970150.1, WP_065968676.1, WP_065969047.1, WP_065969845.1, WP_065969869.1, WP_065969457.1, WP_065970006.1, WP_065971605.1, WP_065968675.1, WP_083995558.1, WP_083996030.1, WP_065968835.1, WP_065969092.1, WP_065969464.1, WP_065969692.1, WP_065969992.1, WP_065970423.1, WP_065971431.1, WP_083995630.1, WP_083995744.1, WP_083995750.1, WP_083995970.1, WP_065971728.1, WP_065968617.1, WP_065970021.1, WP_065971624.1, WP_065968705.1, WP_083995759.1, WP_065968703.1, WP_065970042.1, WP_065971810.1, WP_083996257.1, WP_065969656.1, WP_065971330.1, WP_083995604.1, WP_065971557.1, WP_065969448.1, WP_083995576.1, WP_083995949.1, WP_065970008.1, WP_065969782.1, WP_065969971.1, WP_083996007.1, WP_083996010.1, WP_065971934.1, WP_065972148.1, WP_065969999.1, WP_083996147.1

Subsystem: Nucleotide Salvage Pathway